Purine metabolism in Kineothrix alysoides
Subsystem of Clostridium_sp__KNHs209_SEED_model (LuisSoares/MMinte), a genome-scale metabolic model of Kineothrix alysoides. It holds 45 reactions and 35 genes.
The model file names no subsystems; reactions are grouped by the subsystem or pathway that their identifiers have in BiGG, VMH, KEGG or MetaCyc, so a group may be only a fragment of its pathway.

- Phosphate + Inosine <=> HYXN + Ribose 1-phosphate in the cytosol_0. inosine phosphate alpha D ribosyltransferase (EC 2.4.2.1, 2.4.2.15), encoded by fig|1469948.3.peg.1259.
- PRPP + HYXN => PPi + H+ + IMP in the cytosol_0. IMP diphosphate phospho D ribosyltransferase (EC 2.4.2.8), encoded by fig|1469948.3.peg.3349.
- GTP + L-Aspartate + IMP => Phosphate + GDP + 2 H+ + Adenylosuccinate in the cytosol_0. IMP:L-aspartate ligase (GDP-forming) (EC 6.3.4.4), encoded by fig|1469948.3.peg.395.
- Adenylosuccinate <=> AMP + Fumarate in the cytosol_0. N6 1 2 dicarboxyethylAMP AMP lyase fumarate forming (EC 4.3.2.2), encoded by fig|1469948.3.peg.392 or fig|1469948.3.peg.392.
- SAICAR <=> H+ + Fumarate + AICAR in the cytosol_0. 1 5 Phosphoribosyl 5 amino 4 N succinocarboxamide imidazole AMP lyase (EC 4.3.2.2), encoded by fig|1469948.3.peg.392 or fig|1469948.3.peg.392.
- 10-Formyltetrahydrofolate + AICAR <=> Tetrahydrofolate + FAICAR in the cytosol_0. 10 Formyltetrahydrofolate 5 phosphoribosyl 5 amino 4 imidazolecarboxamide formyltransferase (EC 2.1.2.3), encoded by (fig|1469948.3.peg.113 or fig|1469948.3.peg.530) and (fig|1469948.3.peg.113 or fig|1469948.3.peg.530).
- 10-Formyltetrahydrofolate + GAR <=> H+ + Tetrahydrofolate + N-Formyl-GAR in the cytosol_0. 10 Formyltetrahydrofolate 5 phosphoribosylglycinamide formyltransferase (EC 2.1.2.2), encoded by fig|1469948.3.peg.1963 or fig|1469948.3.peg.1963.
- H2O + ATP + L-Glutamine + N-Formyl-GAR => ADP + Phosphate + L-Glutamate + H+ + 5'-Phosphoribosylformylglycinamidine in the cytosol_0. 5 Phosphoribosylformylglycinamide L glutamine amido ligase ADP forming (EC 6.3.5.3), encoded by unknown gene and fig|1469948.3.peg.1930 and fig|1469948.3.peg.1930.
- ATP + 5'-Phosphoribosylformylglycinamidine <=> ADP + Phosphate + H+ + AIR in the cytosol_0. 2 Formamido N1 5 phosphoribosylacetamidine cyclo ligase ADP forming (EC 6.3.3.1), encoded by fig|1469948.3.peg.1964 or fig|1469948.3.peg.1964.
- H2O + IMP <=> FAICAR in the cytosol_0. IMP 1,2-hydrolase (decyclizing) (EC 2.1.2.3, 3.5.4.10), encoded by (fig|1469948.3.peg.113 or fig|1469948.3.peg.530) and (fig|1469948.3.peg.113 or fig|1469948.3.peg.530).
- H2O + NAD + IMP <=> NADH + H+ + XMP in the cytosol_0. IMP:NAD+ oxidoreductase (EC 1.1.1.205), encoded by fig|1469948.3.peg.111.
- H2O + Inosine <=> D-Ribose + HYXN in the cytosol_0. Inosine ribohydrolase (EC 3.2.2.1, 3.2.2.2, 3.2.2.8), encoded by fig|1469948.3.peg.2275 or fig|1469948.3.peg.2273.
- H2O + Adenosine <=> D-Ribose + Adenine in the cytosol_0. Adenosine ribohydrolase (EC 3.2.2.1, 3.2.2.7, 3.2.2.8), encoded by fig|1469948.3.peg.2275 or fig|1469948.3.peg.2273.
- H2O + Xanthosine <=> D-Ribose + XAN in the cytosol_0. Xanthosine ribohydrolase (EC 3.2.2.1, 3.2.2.8), encoded by fig|1469948.3.peg.2275 or fig|1469948.3.peg.2273.
- H2O + Guanosine <=> D-Ribose + Guanine in the cytosol_0. Guanosine ribohydrolase (EC 3.2.2.1, 3.2.2.8), encoded by fig|1469948.3.peg.2275 or fig|1469948.3.peg.2273.
- Phosphate + Guanosine <=> Guanine + Ribose 1-phosphate in the cytosol_0. guanosine phosphate alpha D ribosyltransferase (EC 2.4.2.1, 2.4.2.15), encoded by fig|1469948.3.peg.1259.
- PRPP + Guanine => PPi + H+ + GMP in the cytosol_0. GMP diphosphate 5 phospho alpha D ribosyltransferase (EC 2.4.2.22, 2.4.2.7, 2.4.2.8), encoded by fig|1469948.3.peg.3349.
- ATP + H+ + GMP <=> ADP + GDP in the cytosol_0. ATP GMP phosphotransferase (EC 2.7.4.8), encoded by (fig|1469948.3.peg.1497 or fig|1469948.3.peg.3050) or (fig|1469948.3.peg.1497 or fig|1469948.3.peg.3050).
- Phosphate + Deoxyguanosine <=> Guanine + deoxyribose-1-phosphate in the cytosol_0. Deoxyguanosine:orthophosphate ribosyltransferase (EC 2.4.2.1, 2.4.2.4), encoded by fig|1469948.3.peg.1259.
- Phosphate + Deoxyadenosine <=> Adenine + deoxyribose-1-phosphate in the cytosol_0. Deoxyadenosine:orthophosphate ribosyltransferase (EC 2.4.2.1), encoded by fig|1469948.3.peg.1259.
- PRPP + Adenine => PPi + AMP + H+ in the cytosol_0. AMP diphosphate phospho D ribosyltransferase (EC 2.4.2.7, 2.4.2.8), encoded by fig|1469948.3.peg.769.
- Phosphate + Adenosine <=> Adenine + Ribose 1-phosphate in the cytosol_0. Adenosine phosphate alpha D ribosyltransferase (EC 2.4.2.1), encoded by fig|1469948.3.peg.1259.
- Phosphate + Urate-3-ribonucleoside <=> Urate + Ribose 1-phosphate in the cytosol_0. urate 3 ribonucleoside phosphate D ribosyltransferase (EC 2.4.2.16), encoded by fig|1469948.3.peg.1028.
- Phosphate + Xanthosine <=> XAN + Ribose 1-phosphate in the cytosol_0. Xanthosine:orthophosphate ribosyltransferase (EC 2.4.2.-, 2.4.2.1), encoded by fig|1469948.3.peg.1259.
- PRPP + XAN => PPi + H+ + XMP in the cytosol_0. XMP:pyrophosphate phosphoribosyltransferase (EC 2.4.2.22, 2.4.2.8), encoded by fig|1469948.3.peg.3349.
- Phosphate + Deoxyinosine <=> HYXN + deoxyribose-1-phosphate in the cytosol_0. Deoxyinosine:orthophosphate ribosyltransferase (EC 2.4.2.1, 2.4.2.4), encoded by fig|1469948.3.peg.1259.
- H2O + HYXN + O2 => XAN + H2O2 in the cytosol_0. Hypoxanthine:oxygen oxidoreductase (EC 1.17.3.2), encoded by unknown gene.
- H2O + Guanosine 3',5'-bis(diphosphate) => PPi + GDP in the cytosol_0. guanosine 3 5 bisdiphosphate 3 diphosphohydrolase (EC 3.1.7.2), encoded by fig|1469948.3.peg.770.
- ATP + AMP + H+ <=> 2 ADP in the cytosol_0. ATP:AMP phosphotransferase (EC 2.7.4.3), encoded by fig|1469948.3.peg.2329.
- GTP + trdrd => H2O + dGTP + trdox in the cytosol_0. 2 Deoxyguanosine 5 triphosphate oxydized thioredoxin 2 oxidoreductase (EC 1.17.4.2), encoded by fig|1469948.3.peg.1269 or fig|1469948.3.peg.1972.
- H2O + dGTP <=> Deoxyguanosine + Triphosphate in the cytosol_0. dGTP triphosphohydrolase (EC 3.1.5.1), encoded by fig|1469948.3.peg.2638.
- H2O + L-Glutamine + PRPP => PPi + L-Glutamate + H+ + 5-Phosphoribosylamine in the cytosol_0. 5 phosphoribosylamine diphosphate phospho alpha D ribosyltransferase glutamate amidating (EC 2.4.2.14), encoded by (fig|1469948.3.peg.393 or fig|1469948.3.peg.391) or fig|1469948.3.peg.237.
- ATP + Glycine + 5-Phosphoribosylamine => ADP + Phosphate + H+ + GAR in the cytosol_0. 5-Phospho-D-ribosylamine:glycine ligase (ADP-forming) (EC 6.3.4.13), encoded by fig|1469948.3.peg.1962.
- ATP + H+ + dGMP <=> ADP + dGDP in the cytosol_0. ATP:(d)GMP phosphotransferase (EC 2.7.4.12, 2.7.4.8), encoded by (fig|1469948.3.peg.1497 or fig|1469948.3.peg.3050) or (fig|1469948.3.peg.1497 or fig|1469948.3.peg.3050).
- ATP + L-Aspartate + 5'-Phosphoribosyl-4-carboxy-5-aminoimidazole => ADP + Phosphate + H+ + SAICAR in the cytosol_0. 1 5 Phosphoribosyl 5 amino 4 carboxyimidazole L aspartate ligase ADP forming (EC 6.3.2.6), encoded by fig|1469948.3.peg.390 or fig|1469948.3.peg.1964.
- H2O + ADPribose => AMP + 2 H+ + ribose-5-phosphate in the cytosol_0. ADPribose ribophosphohydrolase (EC 3.6.1.-, 3.6.1.13, 3.6.1.21), encoded by fig|1469948.3.peg.4110 or fig|1469948.3.peg.588 or fig|1469948.3.peg.684 or fig|1469948.3.peg.1486.
- ADP + trdrd => H2O + dADP + trdox in the cytosol_0. 2 Deoxyadenosine 5 diphosphate oxidized thioredoxin 2 oxidoreductase (EC 1.17.4.1), encoded by unknown gene and fig|1469948.3.peg.2519 and unknown gene.
- ATP + H+ + dAMP <=> ADP + dADP in the cytosol_0. ATP dAMP phosphotransferase (EC 2.7.4.11, 2.7.4.3), encoded by fig|1469948.3.peg.2329.
- ATP + GTP <=> AMP + 2 H+ + Guanosine 5'-triphosphate,3'-diphosphate in the cytosol_0. ATP GTP 3 diphosphotransferase (EC 2.7.6.5), encoded by fig|1469948.3.peg.770 or fig|1469948.3.peg.2555.
- ATP + Adenosine <=> ADP + AMP + H+ in the cytosol_0. ATP:adenosine 5'-phosphotransferase (EC 2.7.1.20, 2.7.1.74), encoded by fig|1469948.3.peg.1184.
- GDP + trdrd => H2O + dGDP + trdox in the cytosol_0. 2 Deoxyguanosine 5 diphosphate oxidized thioredoxin 2 oxidoreductase (EC 1.17.4.1), encoded by unknown gene and fig|1469948.3.peg.2519 and unknown gene.
- ATP + CO2 + NH3 <=> ADP + 2 H+ + Carbamoylphosphate in the cytosol_0. ATP:carbamate phosphotransferase (EC 2.7.2.2), encoded by fig|1469948.3.peg.26.
- H2O + 5-Hydroxyisourate => H+ + 5-Hydroxy-2-oxo-4-ureido-2,5-dihydro-1H-imidazole-5-carboxylate in the cytosol_0. 5-Hydroxyisourate amidohydrolase (EC 3.5.2.17), encoded by fig|1469948.3.peg.2657.
- 5-Hydroxy-2-oxo-4-ureido-2,5-dihydro-1H-imidazole-5-carboxylate => CO2 + (R)-Allantoin in the cytosol_0. rxn04457, encoded by unknown gene.
- ATP + trdrd => H2O + dATP + trdox in the cytosol_0. 2 Deoxyadenosine 5 triphosphate oxydized thioredoxin 2 oxidoreductase (EC 1.17.4.2), encoded by fig|1469948.3.peg.1269 or fig|1469948.3.peg.1972.

Genes: fig|1469948.3.peg.3349, fig|1469948.3.peg.1259, fig|1469948.3.peg.392, fig|1469948.3.peg.770, fig|1469948.3.peg.2329, fig|1469948.3.peg.1269, fig|1469948.3.peg.1972, fig|1469948.3.peg.2275, fig|1469948.3.peg.2273, fig|1469948.3.peg.769, fig|1469948.3.peg.393, fig|1469948.3.peg.391, fig|1469948.3.peg.237, fig|1469948.3.peg.395, fig|1469948.3.peg.2638, fig|1469948.3.peg.1497, fig|1469948.3.peg.3050, fig|1469948.3.peg.390, fig|1469948.3.peg.1964, fig|1469948.3.peg.113, fig|1469948.3.peg.530, fig|1469948.3.peg.4110, fig|1469948.3.peg.588, fig|1469948.3.peg.684, fig|1469948.3.peg.1486, fig|1469948.3.peg.1962, fig|1469948.3.peg.1028, fig|1469948.3.peg.2519, fig|1469948.3.peg.2555, fig|1469948.3.peg.111, fig|1469948.3.peg.1930, fig|1469948.3.peg.1184, fig|1469948.3.peg.26, fig|1469948.3.peg.2657, fig|1469948.3.peg.1963